# RNA biosynthesis > RNA polymerase II-dependent transcription > transcription co-activation > MEDIATOR complex > tail module > component MED2/MED29/MED32

Organism: Oryza sativa Japonica Group
Source: MapMan bin assignment (MapMan store resource 541)

Genes assigned to this bin (2):
- LOC4342767 (putative F-box protein At3g58860)
- LOC4349300 (mediator of RNA polymerase II transcription subunit 32)

Identifier: 15.3.4.4.3.1
Parent bin: RNA biosynthesis > RNA polymerase II-dependent transcription > transcription co-activation > MEDIATOR complex > tail module
